A KEGG organism pathway
Organism: Ewingella americana (Prokaryotes > Bacteria > Enterobacteria > Ewingella)
Derived from the reference map by orthology, which does not show that the pathway is active here.
Only part of this genome's gene assignments is listed here.

Reactions:
Urea-1-carboxylate => CO2. Urea-1-carboxylate + H2O <=> 2 CO2 + 2 Ammonia (R00005, EC 3.5.1.54). Catalysed by allophanate hydrolase: atzF (GXP68_00355).

The pathway described above: Atrazine degradation - Ewingella americana
KEGG pathway eame00791
Class: Metabolism > Xenobiotics biodegradation and metabolism
